Organism: Enterococcus italicus DSM 15952. Proteins placed by automatic annotation (unreviewed entries).

Other members. Genes: scrB (HMPREF9088_1876, E6LHN6), scrB2 (HMPREF9088_2015, E6LI25)

Pathway: sucrose metabolism (glycan biosynthesis) in Enterococcus italicus DSM 15952.
